Glycine, serine and threonine metabolism - Trichosurus vulpecula (common brushtail)
KEGG pathway tvp00260
Organism: Trichosurus vulpecula (common brushtail) (Eukaryotes > Animals > Mammals > other Metatheria)
Projected from a reference pathway through KEGG orthologs, so not all of it need apply to this organism.
Class: Metabolism > Amino acid metabolism

Serine is derived from 3-phospho-D-glycerate, an intermediate of glycolysis, and glycine is derived from serine. Threonine is an essential amino acid, which animals cannot synthesize. In bacteria and plants, threonine is derived from aspartate.

Serine biosynthesis, glycerate-3P => serine (module M00020, complete in this genome)
(1) 3-Phospho-D-glycerate <=> 3-Phosphonooxypyruvate. 3-Phospho-D-glycerate + NAD+ <=> 3-Phosphonooxypyruvate + NADH + H+ (R01513, EC 1.1.1.95). Catalysed by D-3-phosphoglycerate dehydrogenase / 2-oxoglutarate reductase: 118828294, 118858641.
(2) 3-Phosphonooxypyruvate <=> O-Phospho-L-serine. O-Phospho-L-serine + 2-Oxoglutarate <=> 3-Phosphonooxypyruvate + L-Glutamate (R04173, EC 2.6.1.52). Catalysed by phosphoserine aminotransferase: PSAT1 (118831194).
(3) O-Phospho-L-serine => L-Serine. O-Phospho-L-serine + H2O <=> L-Serine + Orthophosphate (R00582, EC 3.1.3.3). Catalysed by phosphoserine phosphatase: PSPH (118856509).

Betaine biosynthesis, choline => betaine (module M00555, complete in this genome)
(1) Choline => Betaine aldehyde. Choline + Acceptor <=> Betaine aldehyde + Reduced acceptor (R01025, EC 1.1.99.1). Catalysed by choline dehydrogenase: CHDH (118830799).
(2) Betaine aldehyde => Betaine. Betaine aldehyde + NAD+ + H2O <=> Betaine + NADH + 2 H+ (R02565, EC 1.2.1.8). Catalysed by aldehyde dehydrogenase family 7 member A1: ALDH7A1 (118828411). Alternatively: Betaine aldehyde + NADP+ + H2O <=> Betaine + NADPH + 2 H+ (R02566, EC 1.2.1.8). Catalysed by aldehyde dehydrogenase family 7 member A1: ALDH7A1.

Glycine cleavage system (module M00621, complete in this genome)
(1) Glycine + Lipoylprotein <=> [Protein]-S8-aminomethyldihydrolipoyllysine + CO2 (R03425, EC 1.4.4.2). Catalysed by glycine cleavage system P protein (glycine dehydrogenase): GLDC (118830774).
(2) [Protein]-S8-aminomethyldihydrolipoyllysine + Tetrahydrofolate <=> Dihydrolipoylprotein + 5,10-Methylenetetrahydrofolate + Ammonia (R04125, EC 2.1.2.10). Catalysed by glycine cleavage system T protein (aminomethyltransferase): AMT (118830624).
(3) Dihydrolipoylprotein => Lipoylprotein. Dihydrolipoylprotein + NAD+ <=> Lipoylprotein + NADH + H+ (R03815, EC 1.8.1.4). Catalysed by dihydrolipoyl dehydrogenase: DLD (118850597).
(4) From the substrate of step 2: Glycine + Tetrahydrofolate => Ammonia + 5,10-Methylenetetrahydrofolate. Glycine + Tetrahydrofolate + NAD+ <=> 5,10-Methylenetetrahydrofolate + Ammonia + CO2 + NADH + H+ (R01221, EC 1.4.1.27). Catalysed by glycine cleavage system P protein (glycine dehydrogenase): GLDC; dihydrolipoyl dehydrogenase: DLD; glycine cleavage system T protein (aminomethyltransferase): AMT; glycine cleavage system H protein: 118834798, 118838383, 118842252, 118849985, 118857700.

Betaine metabolism, animals, betaine => glycine (module M00974, complete in this genome)
(1) Betaine => N,N-Dimethylglycine. Betaine + L-Homocysteine <=> N,N-Dimethylglycine + L-Methionine (R02821, EC 2.1.1.5). Catalysed by betaine-homocysteine S-methyltransferase: BHMT (118852971).
(2) N,N-Dimethylglycine => Sarcosine. N,N-Dimethylglycine + Tetrahydrofolate + Electron-transferring flavoprotein <=> Sarcosine + 5,10-Methylenetetrahydrofolate + Reduced electron-transferring flavoprotein (R01565, EC 1.5.8.4). Catalysed by dimethylglycine dehydrogenase: DMGDH (118852963).
(3) Sarcosine => Glycine. Sarcosine + Tetrahydrofolate + Electron-transferring flavoprotein <=> Glycine + 5,10-Methylenetetrahydrofolate + Reduced electron-transferring flavoprotein (R00611, EC 1.5.8.3). Catalysed by sarcosine dehydrogenase: SARDH (118841799).

Cysteine biosynthesis, homocysteine + serine => cysteine (module M00338, complete in this genome)
(1) L-Serine + L-Homocysteine => L-Cystathionine. L-Serine + L-Homocysteine <=> L-Cystathionine + H2O (R01290, EC 4.2.1.22). Catalysed by cystathionine beta-synthase: CBS (118837872).
(2) L-Cystathionine <=> L-Cysteine. L-Cystathionine + H2O <=> L-Cysteine + Ammonia + 2-Oxobutanoate (R01001, EC 4.4.1.1). Catalysed by cystathionine gamma-lyase: CTH (118847580).

Creatine pathway (module M00047, complete in this genome)
(1) L-Arginine => Guanidinoacetate. L-Arginine + Glycine <=> L-Ornithine + Guanidinoacetate (R00565, EC 2.1.4.1). Catalysed by glycine amidinotransferase: GATM (118828660).
(2) Guanidinoacetate => Creatine. S-Adenosyl-L-methionine + Guanidinoacetate <=> S-Adenosyl-L-homocysteine + Creatine (R01883, EC 2.1.1.2). Catalysed by guanidinoacetate N-methyltransferase: GAMT (118834218).
(3) Creatine => Phosphocreatine. ATP + Creatine <=> ADP + Phosphocreatine (R01881, EC 2.7.3.2). Catalysed by creatine kinase M-type: CKM (118839686).
(4) Phosphocreatine => Creatinine. Phosphocreatine <=> Creatinine + Orthophosphate (R07420). Non-enzymatic.

Betaine degradation, bacteria, betaine => pyruvate (module M00975, partly present)
(1) Betaine => N,N-Dimethylglycine. Reaction R13016. No gene is listed for this step.
(2) N,N-Dimethylglycine => Sarcosine. Reaction R01565 (DMGDH), as in step 2 of module M00974.
(3) Sarcosine => Glycine. Sarcosine + H2O + Oxygen <=> Glycine + Formaldehyde + Hydrogen peroxide (R00610, EC 1.5.3.1). Catalysed by sarcosine oxidase / L-pipecolate oxidase: PIPOX (118856655).
(4) Glycine <=> L-Serine. 5,10-Methylenetetrahydrofolate + Glycine + H2O <=> Tetrahydrofolate + L-Serine (R00945, EC 2.1.2.1). Catalysed by glycine hydroxymethyltransferase: SHMT1 (118832689), SHMT2 (118850552).
(5) L-Serine => Pyruvate. L-Serine <=> Pyruvate + Ammonia (R00220, EC 4.3.1.17, 4.3.1.19). Catalysed by threonine dehydratase: 118827821; L-serine/L-threonine ammonia-lyase: SDS (118833561), SDSL (118843602).

Further reactions
* Glycine => Glyoxylate. Glycine + H2O + Oxygen <=> Glyoxylate + Ammonia + Hydrogen peroxide (R00366, EC 1.4.3.3). Catalysed by D-amino-acid oxidase: DAO (118833643).
* Glycine <=> Sarcosine. S-Adenosyl-L-methionine + Glycine <=> S-Adenosyl-L-homocysteine + Sarcosine (R00367, EC 2.1.1.20). Catalysed by glycine N-methyltransferase: 118856606.
* Glycine <=> L-2-Amino-3-oxobutanoic acid. Acetyl-CoA + Glycine <=> CoA + L-2-Amino-3-oxobutanoic acid (R00371, EC 2.3.1.29). Catalysed by glycine C-acetyltransferase: GCAT (118852059).
* Aminoacetone => Methylglyoxal. Aminoacetone + H2O + Oxygen <=> Methylglyoxal + Ammonia + Hydrogen peroxide (R02529, EC 1.4.3.21, 1.4.3.4). Catalysed by monoamine oxidase: 118836143, MAOA (118837385); primary-amine oxidase: AOC2 (118847601), 118848968.
* Glycine <=> Glyoxylate. Glycine + 2-Oxoglutarate <=> Glyoxylate + L-Glutamate (R00372, EC 2.6.1.44). Catalysed by alanine-glyoxylate transaminase / (R)-3-amino-2-methylpropionate-pyruvate transaminase: AGXT2 (118849226); alanine-glyoxylate transaminase / serine-glyoxylate transaminase / serine-pyruvate transaminase: AGXT (118845835).
* Glycine => 5-Aminolevulinate. Succinyl-CoA + Glycine <=> 5-Aminolevulinate + CoA + CO2 (R00830, EC 2.3.1.37). Catalysed by 5-aminolevulinate synthase: ALAS1 (118830842), ALAS2 (118833380), 118855738.
* L-Threonine => 2-Oxobutanoate. L-Threonine <=> 2-Oxobutanoate + Ammonia (R00996, EC 4.3.1.19). Catalysed by threonine dehydratase: 118827821; L-serine/L-threonine ammonia-lyase: SDS, SDSL.
* L-Threonine => L-2-Amino-3-oxobutanoic acid. L-Threonine + NAD+ <=> L-2-Amino-3-oxobutanoic acid + NADH + H+ (R01465, EC 1.1.1.103). Catalysed by threonine 3-dehydrogenase: 118833256, 118843960.
* L-Serine <=> Hydroxypyruvate. L-Serine + Pyruvate <=> Hydroxypyruvate + L-Alanine (R00585, EC 2.6.1.51). Catalysed by alanine-glyoxylate transaminase / serine-glyoxylate transaminase / serine-pyruvate transaminase: AGXT.
* L-Serine <=> Glycine. L-Serine + Glyoxylate <=> Hydroxypyruvate + Glycine (R00588, EC 2.6.1.45). Catalysed by alanine-glyoxylate transaminase / serine-glyoxylate transaminase / serine-pyruvate transaminase: AGXT.
* L-Serine <=> D-Serine (R00589, EC 5.1.1.18). Catalysed by serine racemase: SRR (118856347).
* L-Serine => L-Cysteine. L-Serine + Hydrogen sulfide <=> L-Cysteine + H2O (R00891, EC 4.2.1.22). Catalysed by cystathionine beta-synthase: CBS.
* D-Glycerate <=> Hydroxypyruvate. D-Glycerate + NAD+ <=> Hydroxypyruvate + NADH + H+ (R01388, EC 1.1.1.81). Catalysed by glyoxylate/hydroxypyruvate reductase: GRHPR (118834121).
* D-Glycerate <=> Hydroxypyruvate. D-Glycerate + NADP+ <=> Hydroxypyruvate + NADPH + H+ (R01392, EC 1.1.1.79, 1.1.1.81). Catalysed by glyoxylate/hydroxypyruvate reductase: GRHPR.
* D-Glycerate => 2-Phospho-D-glycerate. D-Glycerate + ATP <=> 2-Phospho-D-glycerate + ADP (R08572, EC 2.7.1.165). Catalysed by glycerate 2-kinase: GLYCTK (118831214).
* 2-Phospho-D-glycerate <=> 3-Phospho-D-glycerate (R01518, EC 5.4.2.11). Catalysed by 2,3-bisphosphoglycerate-dependent phosphoglycerate mutase: PGAM1 (118827924), PGAM2 (118841689); bisphosphoglycerate/phosphoglycerate mutase: BPGM (118851759).

Compounds on the reference map, across all species
CO2; Ammonia; Pyruvate; Glycine; Glyoxylate; L-Aspartate; L-Serine; L-Tryptophan; L-Cysteine; Tetrahydrofolate; 2-Oxobutanoate; Choline; 5,10-Methylenetetrahydrofolate; Hydroxypyruvate; L-Threonine; 3-Phospho-D-glycerate; Sarcosine; D-Glycerate; L-Homoserine; Creatine; 5-Aminolevulinate; L-Aspartate 4-semialdehyde; Methylglyoxal; Betaine aldehyde; Guanidinoacetate; 2-Phospho-D-glycerate; Betaine; D-Serine; 1,3-Diaminopropane; O-Phospho-L-serine; N,N-Dimethylglycine; O-Phospho-L-homoserine; [Protein]-S8-aminomethyldihydrolipoyllysine; Aminoacetone; Lipoylprotein; L-Cystathionine; Phosphatidylserine; Dihydrolipoylprotein; 4-Phospho-L-aspartate; (R)-1-Aminopropan-2-ol; 3-Phosphonooxypyruvate; L-2,4-Diaminobutanoate; L-2-Amino-3-oxobutanoic acid; L-Allothreonine; Ectoine; N(gamma)-Acetyldiaminobutyrate; 5-Hydroxyectoine; N(alpha)-Acetyl-L-2,4-diaminobutyrate

Modules complete in this genome
* Serine biosynthesis, glycerate-3P => serine (M00020)
* Cysteine biosynthesis, homocysteine + serine => cysteine (M00338)
* Creatine pathway (M00047)
* Betaine biosynthesis, choline => betaine (M00555)
* Glycine cleavage system (M00621)
* Betaine metabolism, animals, betaine => glycine (M00974)

Related pathways
* Glycolysis / Gluconeogenesis; Citrate cycle (TCA cycle); Purine metabolism; Alanine, aspartate and glutamate metabolism; Cysteine and methionine metabolism; Valine, leucine and isoleucine biosynthesis; Arginine and proline metabolism; D-Amino acid metabolism; Glycerophospholipid metabolism; Sphingolipid metabolism; Pyruvate metabolism; Glyoxylate and dicarboxylate metabolism; Propanoate metabolism; Porphyrin metabolism; Sulfur metabolism
